Ubiquinone and other terpenoid-quinone biosynthesis in Photobacterium phosphoreum
Subsystem of Photobacterium_phosphoreum_A12_bc58__testmultiplegenomes.RAST.fbamodel (TheMEMOLab/SalmonMicrobialGenomeAtlas_SMGA), a genome-scale metabolic model of Photobacterium phosphoreum. It holds 17 reactions and 22 genes.
The model file names no subsystems; reactions are grouped by the subsystem or pathway that their identifiers have in BiGG, VMH, KEGG or MetaCyc, so a group may be only a fragment of its pathway.

1. L-Tyrosine:2-oxoglutarate aminotransferase, EC 2.6.1.1, 2.6.1.5, 2.6.1.57
   2-Oxoglutarate + L-Tyrosine ⇌ L-Glutamate + p-hydroxyphenylpyruvate  (cytosol_0)
   Genes: (Photobacterium_phosphoreum_A12_bc58__testmultiplegenomes.RAST.CDS.1952 or Photobacterium_phosphoreum_A12_bc58__testmultiplegenomes.RAST.CDS.4529 or Photobacterium_phosphoreum_A12_bc58__testmultiplegenomes.RAST.CDS.4530) or (Photobacterium_phosphoreum_A12_bc58__testmultiplegenomes.RAST.CDS.1711 or Photobacterium_phosphoreum_A12_bc58__testmultiplegenomes.RAST.CDS.1710)

2. chorismate pyruvate-lyase (4-hydroxybenzoate-forming), EC 4.1.3.40
   Chorismate → Pyruvate + 4-Hydroxybenzoate  (cytosol_0)
   Genes: Photobacterium_phosphoreum_A12_bc58__testmultiplegenomes.RAST.CDS.497

3. solanesyl-diphosphate:4-hydroxybenzoate nonaprenyltransferase, EC 2.5.1.39
   4-Hydroxybenzoate + Solanesyl diphosphate → PPi + H+ + Nonaprenyl-4-hydroxybenzoate  (cytosol_0)
   Genes: Photobacterium_phosphoreum_A12_bc58__testmultiplegenomes.RAST.CDS.496

4. all trans octaprenyl diphosphate 4 hydroxybenzoate 3 octaprenyltransferase, EC 2.5.1.-, 2.5.1.39
   4-Hydroxybenzoate + Farnesylfarnesylgeraniol → PPi + H+ + 3-Octaprenyl-4-hydroxybenzoate  (cytosol_0)
   Genes: Photobacterium_phosphoreum_A12_bc58__testmultiplegenomes.RAST.CDS.496

5. 3 octaprenyl 4 hydroxybenzoate carboxy lyase, EC 4.1.1.-
   H+ + 3-Octaprenyl-4-hydroxybenzoate → CO2 + 2-Octaprenylphenol  (cytosol_0)
   Genes: Photobacterium_phosphoreum_A12_bc58__testmultiplegenomes.RAST.CDS.556 or Photobacterium_phosphoreum_A12_bc58__testmultiplegenomes.RAST.CDS.555

6. rxn03394, EC 1.14.13.-
   NADPH + O2 + H+ + 2-Octaprenylphenol → H2O + NADP + 2-Octaprenyl-6-hydroxyphenol  (cytosol_0)
   Genes: Photobacterium_phosphoreum_A12_bc58__testmultiplegenomes.RAST.CDS.88

7. S adenosyl L methionine 3 all trans octaprenylbenzene 1 2 diol 2 O methyltransferase, EC 2.1.1.222
   S-Adenosyl-L-methionine + 2-Octaprenyl-6-hydroxyphenol ⇌ S-Adenosyl-homocysteine + H+ + 2-Octaprenyl-6-methoxyphenol  (cytosol_0)
   Genes: Photobacterium_phosphoreum_A12_bc58__testmultiplegenomes.RAST.CDS.1819 or Photobacterium_phosphoreum_A12_bc58__testmultiplegenomes.RAST.CDS.1819

8. 3-demethylubiquinone-9 3-o-methyltransferase, EC 2.1.1.64
   S-Adenosyl-L-methionine + 2-Octaprenyl-3-methyl-5-hydroxy-6-methoxy-1,4-benzoquinone ⇌ S-Adenosyl-homocysteine + H+ + Ubiquinone-8  (cytosol_0)
   Genes: Photobacterium_phosphoreum_A12_bc58__testmultiplegenomes.RAST.CDS.1819 or Photobacterium_phosphoreum_A12_bc58__testmultiplegenomes.RAST.CDS.1819

9. rxn03396, EC 1.14.13.-
   NADPH + O2 + 2-Octaprenyl-6-methoxyphenol → H2O + NADP + H+ + 2-Octaprenyl-6-methoxy-1,4-benzoquinone  (cytosol_0)
   Genes: Photobacterium_phosphoreum_A12_bc58__testmultiplegenomes.RAST.CDS.90 or Photobacterium_phosphoreum_A12_bc58__testmultiplegenomes.RAST.CDS.89

10. rxn03397_c0, EC 2.1.1.201
   S-Adenosyl-L-methionine + 2-Octaprenyl-6-methoxy-1,4-benzoquinone → S-Adenosyl-homocysteine + H+ + 2-Octaprenyl-3-methyl-6-methoxy-1,4-benzoquinone  (cytosol_0)
   Genes: Photobacterium_phosphoreum_A12_bc58__testmultiplegenomes.RAST.CDS.705

11. 2 Octaprenyl 3 methyl 6 methoxy 1 4 benzoquinone NADPH2 oxygen oxidoreductase, EC 1.14.13.-
   NADPH + O2 + H+ + 2-Octaprenyl-3-methyl-6-methoxy-1,4-benzoquinone → H2O + NADP + 2-Octaprenyl-3-methyl-5-hydroxy-6-methoxy-1,4-benzoquinone  (cytosol_0)
   Genes: Photobacterium_phosphoreum_A12_bc58__testmultiplegenomes.RAST.CDS.3274

12. Chorismate hydroxymutase, EC 5.4.4.2, 5.4.99.6
   Chorismate ⇌ Isochorismate  (cytosol_0)
   Genes: Photobacterium_phosphoreum_A12_bc58__testmultiplegenomes.RAST.CDS.3066 or Photobacterium_phosphoreum_A12_bc58__testmultiplegenomes.RAST.CDS.3066

13. 2 succinyl 5 enolpyruvyl 6 hydroxy 3 cyclohexene 1 carboxylate synthase, EC 2.2.1.9
   2-Oxoglutarate + H+ + Isochorismate → CO2 + 2-Succinyl-5-enolpyruvyl-6-hydroxy-3-cyclohexene-1-carboxylate  (cytosol_0)
   Genes: Photobacterium_phosphoreum_A12_bc58__testmultiplegenomes.RAST.CDS.3065

14. 2-succinyl-6-hydroxy-2,4-cyclohexadiene-1-carboxylate synthase, EC 4.2.99.20
   2-Succinyl-5-enolpyruvyl-6-hydroxy-3-cyclohexene-1-carboxylate → Pyruvate + SHCHC  (cytosol_0)
   Genes: Photobacterium_phosphoreum_A12_bc58__testmultiplegenomes.RAST.CDS.3064 or Photobacterium_phosphoreum_A12_bc58__testmultiplegenomes.RAST.CDS.3063

15. 1R 6R 6 hydroxy 2 succinylcyclohexa 2 4 diene 1 carboxylate hydrolyase 2 succinylbenzoate forming, EC 4.2.1.113
   SHCHC → H2O + Succinylbenzoate  (cytosol_0)
   Genes: Photobacterium_phosphoreum_A12_bc58__testmultiplegenomes.RAST.CDS.3062

16. O-Succinylbenzoate:CoA ligase (AMP-forming), EC 6.2.1.26
   ATP + CoA + Succinylbenzoate → PPi + AMP + H+ + Succinylbenzoyl-CoA  (cytosol_0)
   Genes: Photobacterium_phosphoreum_A12_bc58__testmultiplegenomes.RAST.CDS.3061

17. 4 2 carboxyphenyl 4 oxobutanoyl CoA dehydratase cyclizing, EC 4.1.3.36
   H+ + Succinylbenzoyl-CoA → H2O + 1,4-Dihydroxy-2-naphthoyl-CoA  (cytosol_0)
   Genes: Photobacterium_phosphoreum_A12_bc58__testmultiplegenomes.RAST.CDS.2233